Organism: Bradyrhizobium australiense. Proteins placed by automatic annotation (unreviewed entries).

Sub-pathway: L-serine from 3-phospho-D-glycerate
Step 1 of 3: phosphoglycerate dehydrogenase (EC 1.1.1.95); 2-oxoglutarate reductase (EC 1.1.1.399). Genes: HCN58_22235 (A0A7Y4GV50)
  (2R)-3-phosphoglycerate + NAD(+) = 3-phosphooxypyruvate + NADH + H(+) [RHEA:12641]
  (R)-2-hydroxyglutarate + NAD(+) = 2-oxoglutarate + NADH + H(+) [RHEA:49612]
Step 2 of 3: phosphoserine transaminase (EC 2.6.1.52). Genes: HCN58_22240 (A0A7Y4GUM8)
  O-phospho-L-serine + 2-oxoglutarate = 3-phosphooxypyruvate + L-glutamate [RHEA:14329]
Step 3 of 3: phosphoserine phosphatase (EC 3.1.3.3). Genes: serB (HCN58_29035, A0A7Y4LZ95)
  O-phospho-D-serine + H2O = D-serine + phosphate [RHEA:24873]
  O-phospho-L-serine + H2O = L-serine + phosphate [RHEA:21208]

Pathway: L-serine biosynthesis (amino-acid biosynthesis) in Bradyrhizobium australiense.
